Cytoskeleton organisation > microfilament network > actin polymerisation > villin actin-crosslinking factor
Zea mays, MapMan bin assignment (MapMan store resource 537)

Identifier: 20.2.2.5
Parent bin: Cytoskeleton organisation > microfilament network > actin polymerisation

Genes assigned to this bin (16):
- LOC100273789 (Villin-2)
- LOC100279855 (uncharacterized LOC100279855)
- LOC100383299 (Villin-4)
- LOC103630029 (villin-1)
- LOC103634320 (villin-5)
- LOC103635078 (villin-2)
- LOC103635938 (lipid phosphate phosphatase delta)
- LOC103638857 (villin-3)
- LOC103639123 (villin-2)
- LOC103645980 (villin-4)
- LOC103646465 (lipid phosphate phosphatase delta)
- LOC109942752 (villin-4)
- Zm00001d014376
- Zm00001d024707
- Zm00001d031780
- Zm00001d041516
